A KEGG organism pathway
Organism: Bradyrhizobium ottawaense (Prokaryotes > Bacteria > Alphaproteobacteria > Bradyrhizobium)
Derived from the reference map by orthology, which does not show that the pathway is active here.

Reaction sequence 1:
1) 5-Phospho-alpha-D-ribose 1-diphosphate <=> 1-(5-Phospho-D-ribosyl)-ATP. 1-(5-Phospho-D-ribosyl)-ATP + Diphosphate <=> ATP + 5-Phospho-alpha-D-ribose 1-diphosphate (R01071, EC 2.4.2.17). Catalysed by ATP phosphoribosyltransferase: hisG (CIT37_17570); ATP phosphoribosyltransferase regulatory subunit: CIT37_17575.
2) 1-(5-Phospho-D-ribosyl)-ATP => Phosphoribosyl-AMP. 1-(5-Phospho-D-ribosyl)-ATP + H2O <=> Phosphoribosyl-AMP + Diphosphate (R04035, EC 3.6.1.31). Catalysed by phosphoribosyl-ATP pyrophosphohydrolase: CIT37_11140, hisE (CIT37_07435).
3) Phosphoribosyl-AMP => 5-(5-Phospho-D-ribosylaminoformimino)-1-(5-phosphoribosyl)-imidazole-4-carboxamide. Phosphoribosyl-AMP + H2O <=> 5-(5-Phospho-D-ribosylaminoformimino)-1-(5-phosphoribosyl)-imidazole-4-carboxamide (R04037, EC 3.5.4.19). Catalysed by phosphoribosyl-AMP cyclohydrolase: hisI (CIT37_26760).
4) 5-(5-Phospho-D-ribosylaminoformimino)-1-(5-phosphoribosyl)-imidazole-4-carboxamide <=> N-(5'-Phospho-D-1'-ribulosylformimino)-5-amino-1-(5''-phospho-D-ribosyl)-4-imidazolecarboxamide (R04640, EC 5.3.1.16). Catalysed by phosphoribosylformimino-5-aminoimidazole carboxamide ribotide isomerase: hisA (CIT37_11150).
5) N-(5'-Phospho-D-1'-ribulosylformimino)-5-amino-1-(5''-phospho-D-ribosyl)-4-imidazolecarboxamide => D-erythro-1-(Imidazol-4-yl)glycerol 3-phosphate. N-(5'-Phospho-D-1'-ribulosylformimino)-5-amino-1-(5''-phospho-D-ribosyl)-4-imidazolecarboxamide + L-Glutamine <=> D-erythro-1-(Imidazol-4-yl)glycerol 3-phosphate + 1-(5'-Phosphoribosyl)-5-amino-4-imidazolecarboxamide + L-Glutamate (R04558, EC 4.3.2.10). Catalysed by imidazole glycerol-phosphate synthase subunit HisF: hisF (CIT37_11145); imidazole glycerol-phosphate synthase subunit HisH: hisH (CIT37_11155).
6) D-erythro-1-(Imidazol-4-yl)glycerol 3-phosphate => 3-(Imidazol-4-yl)-2-oxopropyl phosphate. D-erythro-1-(Imidazol-4-yl)glycerol 3-phosphate <=> 3-(Imidazol-4-yl)-2-oxopropyl phosphate + H2O (R03457, EC 4.2.1.19). Catalysed by imidazoleglycerol-phosphate dehydratase: hisB (CIT37_11165).
7) 3-(Imidazol-4-yl)-2-oxopropyl phosphate <=> L-Histidinol phosphate. L-Histidinol phosphate + 2-Oxoglutarate <=> 3-(Imidazol-4-yl)-2-oxopropyl phosphate + L-Glutamate (R03243, EC 2.6.1.9). Catalysed by histidinol-phosphate aminotransferase: hisC (CIT37_16590).
8) L-Histidinol phosphate => L-Histidinol. L-Histidinol phosphate + H2O <=> L-Histidinol + Orthophosphate (R03013, EC 3.1.3.15). Catalysed by histidinol-phosphatase: hisN (CIT37_17065).
9) L-Histidinol => L-Histidinal. L-Histidinol + NAD+ <=> L-Histidinal + NADH + H+ (R03012, EC 1.1.1.23). Catalysed by histidinol dehydrogenase: hisD (CIT37_07680).
10) L-Histidinal => L-Histidine. L-Histidinal + H2O + NAD+ <=> L-Histidine + NADH + H+ (R01163, EC 1.1.1.23). Catalysed by histidinol dehydrogenase: hisD.

Reaction sequence 2 (genes listed for only part of it):
1) L-Histidine => Urocanate. L-Histidine <=> Urocanate + Ammonia (R01168, EC 4.3.1.3). Catalysed by histidine ammonia-lyase: hutH (CIT37_23010).
2) Urocanate => 4-Imidazolone-5-propanoate. 4-Imidazolone-5-propanoate <=> Urocanate + H2O (R02914, EC 4.2.1.49). Catalysed by urocanate hydratase: hutU (CIT37_23015).
3) 4-Imidazolone-5-propanoate => N-Formimino-L-glutamate. 4-Imidazolone-5-propanoate + H2O <=> N-Formimino-L-glutamate (R02288, EC 3.5.2.7). Catalysed by imidazolonepropionase: hutI (CIT37_23005).
4) N-Formimino-L-glutamate => N-Formyl-L-glutamate. N-Formimino-L-glutamate + H2O <=> N-Formyl-L-glutamate + Ammonia (R02286, EC 3.5.3.13). Catalysed by formimidoylglutamate deiminase: CIT37_23000.
5) N-Formyl-L-glutamate => L-Glutamate. Reaction R00525. No gene is listed for this step.

Further reactions:
  L-Histidine => Hercynine. L-Histidine + 3 S-Adenosyl-L-methionine + H+ <=> Hercynine + 3 S-Adenosyl-L-homocysteine (R01169, EC 2.1.1.44). Catalysed by L-histidine Nalpha-methyltransferase: egtD (CIT37_25765).
  Imidazole-4-acetaldehyde => Imidazole-4-acetate. Imidazole-4-acetaldehyde + NAD+ + H2O <=> Imidazole-4-acetate + NADH + H+ (R04065, EC 1.2.1.3). Catalysed by aldehyde dehydrogenase (NAD+): CIT37_17205, CIT37_39485.
  N-Methylhistamine => Methylimidazole acetaldehyde. N-Methylhistamine + H2O + Oxygen <=> Methylimidazole acetaldehyde + Ammonia + Hydrogen peroxide (R04674, EC 1.4.3.4). Catalysed by monoamine oxidase: CIT37_11720.

Name of this pathway: Histidine metabolism - Bradyrhizobium ottawaense
KEGG pathway bot00340
Class: Metabolism > Amino acid metabolism

Modules complete in this genome:
  Histidine biosynthesis, PRPP => histidine (M00026)
